Clusters of the STRING functional association network
Organism: Equus caballus
Each line gives the genes, then the name.

ZCCHC3, LOC106783301, KRT39, AMZ1, ZNF263, PIR, ZNF384, RNF225, GAREM1, CHST1 -> Mixed, incl. Peptidase M54, archaemetzincin, and CABIT domain
ZCCHC3, AMZ1, ZNF263, ZNF384, GAREM1 -> Mixed, incl. Peptidase M54, archaemetzincin, and CABIT domain
F6ZGP5_HORSE, F6TCB1_HORSE, MFSD2A, F6WQH3_HORSE, F7BRP4_HORSE, ENSECAP00000024878, ENSECAP00000027219, ENSECAP00000028064, ENSECAP00000029237, LOC102150154, ENSECAP00000029770, ENSECAP00000029842, ENSECAP00000030302, ENSECAP00000030696, ENSECAP00000037529, ENSECAP00000038180, ENSECAP00000039412, ENSECAP00000039851, LOC100072499, ENSECAP00000040397, ENSECAP00000041062, ENSECAP00000041459, ENSECAP00000042010, LOC100072033, ENSECAP00000050689, ENSECAP00000050772, ENSECAP00000051938 -> Mixed, incl. Transposase, L1, and TLV/ENV coat polyprotein
F6ZGP5_HORSE, F7BRP4_HORSE, ENSECAP00000024878, ENSECAP00000028064, ENSECAP00000029237, ENSECAP00000029770, ENSECAP00000029842, ENSECAP00000030696, ENSECAP00000037529, ENSECAP00000038180, ENSECAP00000039412, ENSECAP00000039851, ENSECAP00000041062, ENSECAP00000041459, ENSECAP00000050689, ENSECAP00000050772 -> Transposase, L1, and Domain of unknown function DUF1725
F6ZGP5_HORSE, F7BRP4_HORSE, ENSECAP00000028064, ENSECAP00000030696, ENSECAP00000038180, ENSECAP00000039412, ENSECAP00000039851, ENSECAP00000041062, ENSECAP00000041459, ENSECAP00000050689, ENSECAP00000050772 -> Transposase, L1, and Domain of unknown function DUF1725
F7BRP4_HORSE, ENSECAP00000028064, ENSECAP00000030696, ENSECAP00000038180, ENSECAP00000039412, ENSECAP00000041062 -> Transposase, L1, and BRCA1-A complex
NCAPG2, NCAPG, NCAPH, NCAPD2, NCAPD3, SMC2, NCAPH2, SMC4, LOC111771822, SMC2-2 -> Condensin complex
MFSD2A, F6WQH3_HORSE, ENSECAP00000027219, LOC102150154, LOC100072499, ENSECAP00000040397, ENSECAP00000051938 -> Mixed, incl. TLV/ENV coat polyprotein, and Lactose permease-like
NCAPG, NCAPH, NCAPD2, SMC2, SMC4 -> Positive regulation of chromosome condensation
KITLG, KL, ANGPT4, INSR, VEGFB, TGFA, EGF, KIT, FGF10, FGF2, INSRR, FGF7, FGF5, ANGPT2, ANGPT1, TEK, FGF9, PDGFC, KDR, FGF1, FGF23, IGF1R, FGF6, KLB, INS, FGF17, PDGFRB, FLT4, FLT1, FGF19, PDGFB, PDGFD, FGF18, FLT3LG, FGF16, FGF22, VEGFD, IGF1, FGFRL1, VEGFC, FGF20, LOC100068923, FGF4, FGF3, PDGFA, PDGFRA, FGFR1, PGF, FGFR2, FGF8, FLT3, FGFR4, FGFR3 -> IRS-related events triggered by IGF1R, and PDGF/VEGF domain
KITLG, KL, KIT, FGF10, FGF2, FGF7, FGF5, FGF9, FGF1, FGF23, FGF6, KLB, FGF17, FGF19, FGF18, FLT3LG, FGF16, FGF22, FGFRL1, FGF20, LOC100068923, FGF4, FGF3, FGFR1, FGFR2, FGF8, FLT3, FGFR4, FGFR3 -> Fibroblast growth factor receptor binding, and Fibroblast growth factor receptor activity
KL, FGF2, FGF5, FGF9, FGF1, FGF23, FGF6, KLB, FGF17, FGF19, FGF18, FGF16, FGF22, FGFRL1, FGF4, FGF3, FGFR1, FGFR2, FGF8, FGFR4, FGFR3 -> Fibroblast growth factor receptor binding, and Fibroblast growth factor receptor activity
KL, FGF2, FGF5, FGF9, FGF1, FGF23, KLB, FGF17, FGF19, FGF18, FGF22, FGF4, FGFR1, FGFR2, FGFR4, FGFR3 -> FGFR4 ligand binding and activation, and Fibroblast growth factor receptor family
KL, FGF2, FGF1, FGF23, KLB, FGF17, FGF19, FGF22, FGFR1, FGFR2, FGFR4 -> FGFR4 ligand binding and activation, and Fibroblast growth factor receptor family
FGF2, FGF1, FGF22, FGFR1, FGFR2 -> FGFR1b ligand binding and activation, and Fibroblast growth factor receptor family
KITLG, KIT, FGF7, FLT3LG, FLT3 -> Melanocyte migration, and FLT3 signaling through SRC family kinases
ANGPT4, INSR, VEGFB, TGFA, EGF, INSRR, ANGPT2, ANGPT1, TEK, PDGFC, KDR, IGF1R, INS, PDGFRB, FLT4, FLT1, PDGFB, PDGFD, VEGFD, IGF1, VEGFC, PDGFA, PDGFRA, PGF -> Mixed, incl. PDGF/VEGF domain, and Tyrosine-protein kinase, receptor class III, conserved site
INSR, TGFA, EGF, INSRR, PDGFC, IGF1R, INS, PDGFRB, PDGFB, PDGFD, IGF1, PDGFA, PDGFRA -> Platelet-derived growth factor receptor binding, and Insulin receptor complex
PDGFC, PDGFRB, PDGFB, PDGFA, PDGFRA -> Positive regulation of metanephric mesenchymal cell migration, and Platelet-derived growth factor receptor activity
INSR, EGF, IGF1R, INS, IGF1 -> Insulin receptor complex, and Insulin family
VEGFB, KDR, FLT4, FLT1, VEGFD, VEGFC, PGF -> VEGF ligand-receptor interactions
NTF4, NGF, NGFR, NTF3, NTRK2, NTRK1, NTRK3, BDNF, KIDINS220, PTPRS -> Nerve growth factor-like, and Growth factor receptor NTRK
NTF4, NGFR, NTF3, NTRK2, BDNF -> Nerve growth factor-like, and Immunoglobulin I-set domain
EREG, AREG, ERBB4, ERBB3, NRG4, ERBB2, NRG2, BTC, EPGN, NRG3, NRG1 -> ERBB2 Regulates Cell Motility
ERBB4, ERBB3, ERBB2, NRG2, NRG1 -> GRB7 events in ERBB2 signaling
IRS2, SOCS4, SHC1, IRS1, PIK3CD, FGR, GRB2, CRK, IRS4, SRC, PIK3CA, VAV1, BLNK, HCK, GRAP2, PIK3CG, PIK3R1, LAT, BTK, PLCG1, LCP2, LOC100146191, PIK3CB, PTPN11, PIK3R2, PTK2B, PTPN1, PTK2, CRKL, LOC100052122, PLCG2, SOCS2, GAB1, ITK, GAB2, SYK, FRS2, LOC100069009, PTPRC, LYN, VAV3, RAPGEF1, NEDD9, SOS2, SHC3, PIK3R5, TEC, BCAR1, SOS1 -> Mixed, incl. Interleukin-3, Interleukin-5 and GM-CSF signaling, and Phosphotyrosine-binding domain (IRS1-like)
SHC1, FGR, GRB2, CRK, SRC, VAV1, BLNK, HCK, GRAP2, LAT, BTK, PLCG1, LCP2, LOC100146191, PTK2B, PTK2, CRKL, PLCG2, GAB1, ITK, SYK, FRS2, PTPRC, LYN, VAV3, RAPGEF1, NEDD9, SOS2, SHC3, TEC, BCAR1, SOS1 -> Mixed, incl. DAP12 signaling, and Signaling by Erythropoietin
SHC1, FGR, GRB2, CRK, SRC, LOC100146191, PTK2B, PTK2, CRKL, GAB1, FRS2, RAPGEF1, NEDD9, SOS2, SHC3, BCAR1, SOS1 -> Mixed, incl. MET activates RAP1 and RAC1, and Signal complex assembly
SHC1, GRB2, GAB1, SOS2, SOS1 -> Core histone H2A/H2B/H3/H4, and Neurotrophin TRKA receptor binding
MAGED2, LOC111771547, LOC111772117, MAGEE2, NSMCE4A, SMC6, NSMCE2, ENSECAP00000023331, LOC100053484, NSMCE1, MAGEB16, SMC5, MAGEB5, LOC100053050, LOC100058248 -> Smc5-Smc6 complex, and Melanoma associated antigen, N-terminal
CRK, SRC, PTK2B, PTK2, BCAR1 -> Signal complex assembly, and CRK, C-terminal SH3 domain
VAV1, BLNK, GRAP2, LAT, BTK, PLCG1, LCP2, PLCG2, ITK, SYK, LYN, VAV3, TEC -> Mixed, incl. Phosphorylation-dependent protein binding, and Zinc finger, Btk motif
VAV1, GRAP2, LAT, PLCG1, LCP2, ITK, VAV3, TEC -> Mixed, incl. Vav, PH domain, and Zinc finger, Btk motif
BLNK, BTK, PLCG2, SYK, LYN -> Phosphorylation-dependent protein binding, and Serotonin secretion
IRS2, SOCS4, IRS1, PIK3CD, IRS4, PIK3CA, PIK3CG, PIK3R1, PIK3CB, PTPN11, PIK3R2, PTPN1, LOC100052122, SOCS2, GAB2, LOC100069009, PIK3R5 -> Phosphatidylinositol 3-kinase complex, class I, and Insulin receptor substrate
MAGED2, LOC111771547, LOC111772117, MAGEE2, NSMCE4A, SMC6, NSMCE2, NSMCE1, MAGEB16, SMC5 -> Smc5-Smc6 complex, and MAGE homology domain, winged helix WH1 motif
IRS1, PIK3CD, PIK3CA, PIK3CG, PIK3R1, PIK3CB, PTPN11, PIK3R2, LOC100052122, GAB2, LOC100069009, PIK3R5 -> Phosphatidylinositol 3-kinase complex, class I, and Insulin receptor substrate
PIK3CD, PIK3CA, PIK3R1, PIK3CB, PIK3R2, LOC100052122 -> Phosphatidylinositol 3-kinase complex, class IA
CSK, YES1, PTPN22, PAG1, FER -> Mixed, incl. Fes/Fps/Fer, SH2 domain, and Tyrosine-protein phosphatase non-receptor type 12/18/22
NSMCE4A, SMC6, NSMCE2, NSMCE1, SMC5 -> Smc5-Smc6 complex
